A KEGG organism pathway
Organism: Candidatus Paraluminiphilus aquimaris (Prokaryotes > Bacteria > other Gammaproteobacteria > Paraluminiphilus)
Projected from a reference pathway through KEGG orthologs, so not all of it need apply to this organism.

[Reaction sequence 1]
1. L-Serine => O-Acetyl-L-serine. L-Serine + Acetyl-CoA <=> O-Acetyl-L-serine + CoA (R00586, EC 2.3.1.30). Catalysed by serine O-acetyltransferase: cysE (E0F26_03665).
2. O-Acetyl-L-serine + Hydrogen sulfide => L-Cysteine. O-Acetyl-L-serine + Hydrogen sulfide <=> L-Cysteine + Acetate (R00897, EC 2.5.1.47). Catalysed by cysteine synthase: E0F26_01930.

[Reaction sequence 2]
1. Sulfate <=> Adenylyl sulfate. ATP + Sulfate <=> Diphosphate + Adenylyl sulfate (R00529, EC 2.7.7.4). Catalysed by sulfate adenylyltransferase: sat (E0F26_09980).
2. Adenylyl sulfate => 3'-Phosphoadenylyl sulfate. ATP + Adenylyl sulfate <=> ADP + 3'-Phosphoadenylyl sulfate (R00509, EC 2.7.1.25). Catalysed by adenylylsulfate kinase: cysC (E0F26_09985).
3. 3'-Phosphoadenylyl sulfate => Sulfite. Thioredoxin + 3'-Phosphoadenylyl sulfate <=> Thioredoxin disulfide + Sulfite + Adenosine 3',5'-bisphosphate (R02021, EC 1.8.4.8). Catalysed by phosphoadenosine phosphosulfate reductase: E0F26_09405.
4. Sulfite <=> Hydrogen sulfide. Hydrogen sulfide + 3 NADP+ + 3 H2O <=> Sulfite + 3 NADPH + 3 H+ (R00858, EC 1.8.1.2). Catalysed by sulfite reductase (NADPH) hemoprotein beta-component: E0F26_09410.

[Reaction sequence 3 (genes listed for only part of it)]
1. S,S-Dimethyl-beta-propiothetin => 3-(Methylthio)propanoate. Reaction R10333. No gene is listed for this step.
2. 3-(Methylthio)propanoate => 3-(Methylthio)propanoyl-CoA. ATP + 3-(Methylthio)propanoate + CoA <=> AMP + Diphosphate + 3-(Methylthio)propanoyl-CoA (R10820, EC 6.2.1.44). Catalysed by 3-(methylthio)propionyl---CoA ligase: E0F26_05595.
3. 3-(Methylthio)propanoyl-CoA => 3-(Methylthio)acryloyl-CoA. 3-(Methylthio)propanoyl-CoA + Acceptor <=> 3-(Methylthio)acryloyl-CoA + Reduced acceptor (R11130, EC 1.3.99.41). Catalysed by 3-(methylsulfanyl)propanoyl-CoA dehydrogenase: E0F26_11925.
4. 3-(Methylthio)acryloyl-CoA => Methanethiol + Acetaldehyde. Reaction R10936. No gene is listed for this step.

[Further reactions]
- 3'-Phosphoadenylyl sulfate => Adenylyl sulfate. 3'-Phosphoadenylyl sulfate + H2O <=> Adenylyl sulfate + Orthophosphate (R00508, EC 3.1.3.7). Catalysed by 3'(2'), 5'-bisphosphate nucleotidase: E0F26_04630.
- Sulfite => Sulfate. Sulfite + Oxygen + H2O <=> Sulfate + Hydrogen peroxide (R00533, EC 1.8.3.1). Catalysed by sulfite oxidase: E0F26_05185.
- O-Succinyl-L-homoserine + Hydrogen sulfide => Succinate + L-Homocysteine. O-Succinyl-L-homoserine + Hydrogen sulfide <=> L-Homocysteine + Succinate (R01288, EC 2.5.1.-). Catalysed by O-succinylhomoserine sulfhydrylase: E0F26_08385.
- L-Homoserine => O-Succinyl-L-homoserine. Succinyl-CoA + L-Homoserine <=> CoA + O-Succinyl-L-homoserine (R01777, EC 2.3.1.46). Catalysed by homoserine O-acetyltransferase/O-succinyltransferase: E0F26_02390.
- Taurine => Sulfite. Taurine + 2-Oxoglutarate + Oxygen <=> Sulfite + Aminoacetaldehyde + Succinate + CO2 (R05320, EC 1.14.11.17). Catalysed by taurine dioxygenase: E0F26_05765, E0F26_11445.

Name of this pathway: Sulfur metabolism - Candidatus Paraluminiphilus aquimaris
KEGG pathway paqm00920
Class: Metabolism > Energy metabolism

[Modules complete in this genome]
- Cysteine biosynthesis, serine => cysteine (M00021)
